Pathway: Two-component system - Paracoccus kondratievae
KEGG pathway pkd02020
Organism: Paracoccus kondratievae (Prokaryotes > Bacteria > Alphaproteobacteria > Paracoccus)
Projected from a reference pathway through KEGG orthologs, so not all of it need apply to this organism.
Class: Environmental Information Processing > Signal transduction

## Interactions and regulation (reference wiring, genes placed by orthology)
- Key: -> activation, -| inhibition, => induced expression, =| repressed expression, --- binding, -+- dissociation, ..> indirect effect, -/- lost interaction, ... state change.
- Orthophosphate is linked to F8A10_04425 [phoR] (relation type not given)
- F8A10_04425 [phoR] -> phoB (phosphorylation)
- Potassium cation is linked to F8A10_12570 [envZ] (relation type not given)
- L-Noradrenaline/L-Adrenaline -> F8A10_13850 [qseC]
- F8A10_13850 [qseC] -> F8A10_13845 [qseB] (phosphorylation)
- F8A10_13845 [qseB] => motA
- Potassium cation -> F8A10_18060 [kdpD]
- Nitrogen is linked to F8A10_18150 [glnL] and F8A10_18160 [ntrY] (relation type not given)
- Succinate/(S)-Malate/L-Aspartate is linked to F8A10_03695 [dctB]/F8A10_19980 [dctB]/F8A10_20435 [dctB] (relation type not given)
- L-Noradrenaline/L-Adrenaline is linked to F8A10_13850 [qseC] (relation type not given)
- Hydrogen is linked to the complex of F8A10_16205 [hupU] + F8A10_16200 [hupV] (relation type not given)
- the complex of F8A10_16205 [hupU] + F8A10_16200 [hupV] -> F8A10_16210 [hupT]
- F8A10_04665 [pleD] is linked to 3',5'-Cyclic diGMP (relation type not given)

## Genes
- F8A10_19655: nitrate reductase subunit alpha [K00370; EC 1.7.5.1, 1.7.99.-]
- narH (F8A10_19650): nitrate reductase subunit beta [K00371; EC 1.7.5.1, 1.7.99.-]
- narI (F8A10_19640): respiratory nitrate reductase subunit gamma [K00374; EC 1.7.5.1, 1.7.99.-]
- ccoN (F8A10_06700): cytochrome-c oxidase, cbb3-type subunit I [K00404; EC 7.1.1.9]
- ccoO (F8A10_06695): cytochrome c oxidase cbb3-type subunit II [K00405]
- ccoP (F8A10_06685): cytochrome c oxidase cbb3-type subunit III [K00406]
- petA (F8A10_10335): ubiquinol-cytochrome c reductase iron-sulfur subunit [K00411; EC 7.1.1.8]
- F8A10_14620: cytochrome ubiquinol oxidase subunit I [K00425; EC 7.1.1.7]
- cydB (F8A10_14625): cytochrome d ubiquinol oxidase subunit II [K00426; EC 7.1.1.7]
- F8A10_00565: acetyl-CoA C-acyltransferase [K00626; EC 2.3.1.9]
- F8A10_03290: acetyl-CoA C-acyltransferase [K00626; EC 2.3.1.9]
- F8A10_06235: acetyl-CoA C-acyltransferase [K00626; EC 2.3.1.9]
- F8A10_10580: acetyl-CoA C-acyltransferase [K00626; EC 2.3.1.9]
- F8A10_16265: acetyl-CoA C-acyltransferase [K00626; EC 2.3.1.9]
- F8A10_17695: thiolase domain-containing protein [K00626; EC 2.3.1.9]
- F8A10_18395: acetyl-CoA C-acetyltransferase [K00626; EC 2.3.1.9]
- F8A10_04525: [protein-PII] uridylyltransferase [K00990; EC 2.7.7.59]
- ampC (F8A10_20160): class C beta-lactamase [K01467; EC 3.5.2.6]
- F8A10_05795: glutamine synthetase [K01915; EC 6.3.1.2]
- glnA (F8A10_14020): type I glutamate--ammonia ligase [K01915; EC 6.3.1.2]
- F8A10_18755: glutamine synthetase [K01915; EC 6.3.1.2]
- F8A10_11330: polysaccharide export protein [K01991]
- F8A10_07100: phosphonate ABC transporter substrate-binding protein [K02040]
- F8A10_05090: heme A synthase [K02259; EC 1.17.99.9]
- dnaA (F8A10_17845): chromosomal replication initiator protein [K02313]
- F8A10_04665: diguanylate cyclase [K02488; EC 2.7.7.65]
- motA (F8A10_10485): flagellar motor stator protein MotA [K02556]
- F8A10_18905: RNA polymerase subunit sigma-54 [K03092]
- cybH (F8A10_16175): Ni/Fe-hydrogenase 1 B-type cytochrome subunit [K03620]
- F8A10_06390: Do family serine endopeptidase [K04771; EC 3.4.21.107]
- F8A10_16185: hydrogenase 1 large subunit [K06281; EC 1.12.99.6]
- F8A10_16190: hydrogenase small subunit [K06282; EC 1.12.99.6]
- uraH (F8A10_04325): hydroxyisourate hydrolase [K07127; EC 3.5.2.17]
- msrP (F8A10_00505): methionine sulfoxide reductase catalytic subunit [K07147; EC 1.8.-.-]
- F8A10_04425: PAS domain-containing protein [K07636; EC 2.7.13.3]
- F8A10_12570: HAMP domain-containing protein [K07638; EC 2.7.13.3]
- F8A10_13850: HAMP domain-containing protein [K07645; EC 2.7.13.3]
- F8A10_18060: DUF4118 domain-containing protein [K07646; EC 2.7.13.3]
- F8A10_00695: sensor histidine kinase [K07649; EC 2.7.13.3]
- phoB (F8A10_07075): two-component system, OmpR family, phosphate regulon response regulator PhoB [K07657]
- F8A10_13845: response regulator [K07666]
- F8A10_12620: histidine kinase [K07675; EC 2.7.13.3]
- F8A10_18150: two-component sensor histidine kinase [K07708; EC 2.7.13.3]
- F8A10_00670: tripartite tricarboxylate transporter permease [K07793]
- F8A10_13730: tripartite tricarboxylate transporter permease [K07793]
- F8A10_20455: tripartite tricarboxylate transporter permease [K07793]
- F8A10_00675: tripartite tricarboxylate transporter TctB family protein [K07794]
- F8A10_13725: tripartite tricarboxylate transporter TctB family protein [K07794]
- F8A10_20450: tripartite tricarboxylate transporter TctB family protein [K07794]
- F8A10_00680: tripartite tricarboxylate transporter substrate binding protein [K07795]
- F8A10_20445: tripartite tricarboxylate transporter substrate binding protein BugD [K07795]
- F8A10_13650: HAMP domain-containing protein [K08475; EC 2.7.13.3]
- F8A10_03695: sensor histidine kinase [K10125; EC 2.7.13.3]
- F8A10_19980: sensor histidine kinase [K10125; EC 2.7.13.3]
- F8A10_20435: two-component sensor histidine kinase [K10125; EC 2.7.13.3]
- dctA (F8A10_06045): C4-dicarboxylate transporter DctA [K11103]
- dctA (F8A10_19975): C4-dicarboxylate transporter DctA [K11103]
- F8A10_05950: DctP family TRAP transporter solute-binding subunit [K11688]
- F8A10_11350: ABC transporter substrate-binding protein [K11688]
- F8A10_17705: DctP family TRAP transporter solute-binding subunit [K11688]
- F8A10_19695: DctP family TRAP transporter solute-binding subunit [K11688]
- F8A10_20770: DctP family TRAP transporter solute-binding subunit [K11688]
- F8A10_05955: TRAP transporter small permease subunit [K11689]
- F8A10_11360: TRAP transporter small permease subunit [K11689]
- F8A10_19700: TRAP transporter small permease subunit [K11689]
- F8A10_20775: TRAP transporter small permease subunit [K11689]
- F8A10_05960: TRAP transporter large permease subunit [K11690]
- F8A10_11355: TRAP transporter large permease subunit [K11690]
- F8A10_19705: TRAP transporter large permease subunit [K11690]
- F8A10_20780: TRAP transporter large permease subunit [K11690]
- F8A10_10875: TolC family outer membrane protein [K12340]
- F8A10_02345: response regulator [K13587; EC 2.7.13.3]
- F8A10_18160: HAMP domain-containing protein [K13598; EC 2.7.13.3]
- F8A10_11120: ActS/PrrB/RegB family redox-sensitive histidine kinase [K15011; EC 2.7.13.3]
- msrQ (F8A10_00510): methionine sulfoxide reductase heme-binding subunit [K17247]
- F8A10_16210: PAS domain-containing protein [K19661; EC 2.7.13.3]
- F8A10_17710: TRAP transporter large permease subunit [K21393]
- F8A10_16205: HupU protein [K23548; EC 1.12.99.6]
- F8A10_16200: HupV protein [K23549; EC 1.12.99.6]
- F8A10_09590: low molecular weight phosphotyrosine protein phosphatase [K25307; EC 3.1.3.48]
